Cyanoamino acid metabolism - Clostridium butyricum
KEGG pathway cbut00460
Organism: Clostridium butyricum (Prokaryotes > Bacteria > Clostridia > Clostridium)
Projected from a reference pathway through KEGG orthologs, so not all of it need apply to this organism.
Class: Metabolism > Metabolism of other amino acids

Reactions
L-Aspartate => L-Asparagine. ATP + L-Aspartate + Ammonia <=> AMP + Diphosphate + L-Asparagine (R00483, EC 6.3.1.1). Catalysed by aspartate--ammonia ligase: ATN24_06730.
L-Asparagine => L-Aspartate. L-Asparagine + H2O <=> L-Aspartate + Ammonia (R00485, EC 3.5.1.1). Catalysed by L-asparaginase: ATN24_00650, ATN24_07320.
Glycine <=> L-Serine. 5,10-Methylenetetrahydrofolate + Glycine + H2O <=> Tetrahydrofolate + L-Serine (R00945, EC 2.1.2.1). Catalysed by glycine hydroxymethyltransferase: ATN24_12420.
